L-tryptophan degradation via kynurenine pathway in Monilinia laxa

Class: Amino-acid degradation. Proteins placed by automatic annotation (unreviewed entries).

Sub-pathway: L-kynurenine from L-tryptophan
Step 2 of 2: arylformamidase (EC 3.5.1.9). Genes: EYC80_001830 (A0A5N6K653)
  N-formyl-L-kynurenine + H2O = L-kynurenine + formate + H(+) [RHEA:13009]
